Organism: Oryza sativa ssp. japonica
Source: MapMan bin assignment (PLAZA 5.0)

Genes assigned to this bin (2):
- LOC4328435
- LOC4341792

MapMan bin: Cellular respiration > glycolysis > cytosolic glycolysis > phosphoglycerate kinase
Identifier: 2.1.1.5
Parent bin: Cellular respiration > glycolysis > cytosolic glycolysis
